Polypeptide chain elongation in Allomesorhizobium camelthorni

Class: Protein biosynthesis. Proteins placed by automatic annotation (unreviewed entries).

Other members. Genes: efp (G6N73_00680, A0A6G4W6A2)
